L-phenylalanine biosynthesis in Carboxydothermus pertinax

Class: Amino-acid biosynthesis. Proteins placed by automatic annotation (unreviewed entries).

Sub-pathway: phenylpyruvate from prephenate
Step 1 of 1: prephenate dehydratase (EC 4.2.1.51). Genes: cpu_11020 (A0A1L8CUL6)
  prephenate + H(+) = 3-phenylpyruvate + CO2 + H2O [RHEA:21648]
